One subsystem of Rat-GEM, a genome-scale metabolic model of Rattus norvegicus, version 2.1.0: 35 reactions and 17 genes.

- albumin + 608 ATP + 1216 H2O => 608 ADP + 63 alanine + 27 arginine + 17 asparagine + 36 aspartate + 35 cysteine + 62 glutamate + 20 glutamine + 13 glycine + 619 H+ + 16 histidine + 9 isoleucine + 64 leucine + 60 lysine + 7 methionine + 35 phenylalanine + 608 Pi + 24 proline + 28 serine + 29 threonine + 2 tryptophan + 19 tyrosine + 43 valine in the cytosol. albumin (albumin), encoded by Alb.
- albumin + 608 ATP + 1216 H2O => 608 ADP + 63 alanine + 27 arginine + 17 asparagine + 36 aspartate + 35 cysteine + 62 glutamate + 20 glutamine + 13 glycine + 619 H+ + 16 histidine + 9 isoleucine + 64 leucine + 60 lysine + 7 methionine + 35 phenylalanine + 608 Pi + 24 proline + 28 serine + 29 threonine + 2 tryptophan + 19 tyrosine + 43 valine in the lysosome. albumin phosphorylation, encoded by Ctsa or Ctsg or Lgmn or Ctsz or Ctsh or Ctsc or Ctsd or Ctsl or Ctsk or Ctss or Ctsb or Tpp1 or Ctsw or Ctsf or Ctse or Ctso.
- antichymotrypsin + 422 ATP + 844 H2O => 422 ADP + 34 alanine + 16 arginine + 19 asparagine + 25 aspartate + 3 cysteine + 29 glutamate + 17 glutamine + 16 glycine + 434 H+ + 9 histidine + 20 isoleucine + 59 leucine + 26 lysine + 14 methionine + 25 phenylalanine + 422 Pi + 16 proline + 30 serine + 29 threonine + 3 tryptophan + 9 tyrosine + 24 valine in the cytosol. antichymotrypsin phosphorylation, no gene assigned.
- antichymotrypsin + 422 ATP + 844 H2O => 422 ADP + 34 alanine + 16 arginine + 19 asparagine + 25 aspartate + 3 cysteine + 29 glutamate + 17 glutamine + 16 glycine + 434 H+ + 9 histidine + 20 isoleucine + 59 leucine + 26 lysine + 14 methionine + 25 phenylalanine + 422 Pi + 16 proline + 30 serine + 29 threonine + 3 tryptophan + 9 tyrosine + 24 valine in the lysosome. antichymotrypsin phosphorylation, encoded by Ctsa or Ctsg or Lgmn or Ctsz or Ctsh or Ctsc or Ctsd or Ctsl or Ctsk or Ctss or Ctsb or Tpp1 or Ctsw or Ctsf or Ctse or Ctso.
- antitrypsin + 417 ATP + 834 H2O => 417 ADP + 26 alanine + 7 arginine + 19 asparagine + 24 aspartate + 3 cysteine + 32 glutamate + 18 glutamine + 24 glycine + 432 H+ + 13 histidine + 20 isoleucine + 51 leucine + 34 lysine + 10 methionine + 27 phenylalanine + 417 Pi + 19 proline + 25 serine + 30 threonine + 3 tryptophan + 6 tyrosine + 27 valine in the cytosol. antitrypsin phosphorylation, no gene assigned.
- antitrypsin + 417 ATP + 834 H2O => 417 ADP + 26 alanine + 7 arginine + 19 asparagine + 24 aspartate + 3 cysteine + 32 glutamate + 18 glutamine + 24 glycine + 432 H+ + 13 histidine + 20 isoleucine + 51 leucine + 34 lysine + 10 methionine + 27 phenylalanine + 417 Pi + 19 proline + 25 serine + 30 threonine + 3 tryptophan + 6 tyrosine + 27 valine in the lysosome. antitrypsin phosphorylation, encoded by Ctsa or Ctsg or Lgmn or Ctsz or Ctsh or Ctsc or Ctsd or Ctsl or Ctsk or Ctss or Ctsb or Tpp1 or Ctsw or Ctsf or Ctse or Ctso.
- apoB100 + 4560 ATP + 9120 H2O => 4560 ADP + 275 alanine + 150 arginine + 247 asparagine + 233 aspartate + 25 cysteine + 298 glutamate + 230 glutamine + 207 glycine + 4584 H+ + 115 histidine + 285 isoleucine + 533 leucine + 357 lysine + 79 methionine + 224 phenylalanine + 4560 Pi + 171 proline + 392 serine + 300 threonine + 37 tryptophan + 151 tyrosine + 252 valine in the cytosol. apoB100 phosphorylation, no gene assigned.
- apoB100 + 4560 ATP + 9120 H2O => 4560 ADP + 275 alanine + 150 arginine + 247 asparagine + 233 aspartate + 25 cysteine + 298 glutamate + 230 glutamine + 207 glycine + 4584 H+ + 115 histidine + 285 isoleucine + 533 leucine + 357 lysine + 79 methionine + 224 phenylalanine + 4560 Pi + 171 proline + 392 serine + 300 threonine + 37 tryptophan + 151 tyrosine + 252 valine in the lysosome. apoB100 phosphorylation, encoded by Ctsa or Ctsg or Lgmn or Ctsz or Ctsh or Ctsc or Ctsd or Ctsl or Ctsk or Ctss or Ctsb or Tpp1 or Ctsw or Ctsf or Ctse or Ctso.
- apo-[ACP] + 123 ATP + 246 H2O => 123 ADP + 11 alanine + 9 arginine + asparagine + 8 aspartate + 2 cysteine + 5 glutamate + 7 glutamine + 6 glycine + 123 H+ + histidine + 4 isoleucine + 20 leucine + 4 lysine + 5 methionine + 3 phenylalanine + 123 Pi + 9 proline + 8 serine + 6 threonine + 4 tyrosine + 11 valine in the cytosol. apo-[ACP] phosphorylation, no gene assigned.
- 86 ATP + 172 H2O + mitoApo-[ACP] => 86 ADP + 3 alanine + arginine + asparagine + 13 aspartate + cysteine + 9 glutamate + 3 glutamine + 3 glycine + 100 H+ + histidine + 8 isoleucine + 10 leucine + 7 lysine + 5 methionine + 3 phenylalanine + 86 Pi + 5 proline + 3 serine + threonine + 4 tyrosine + 6 valine in the mitochondria. mitoApo-[ACP] phosphorylation, no gene assigned.
- apoC1 + 82 ATP + 164 H2O => 82 ADP + 5 alanine + 4 arginine + asparagine + 4 aspartate + 8 glutamate + 3 glutamine + 3 glycine + 81 H+ + 4 isoleucine + 12 leucine + 9 lysine + 2 methionine + 4 phenylalanine + 82 Pi + 4 proline + 9 serine + 3 threonine + tryptophan + 7 valine in the cytosol. apoC1 phosphorylation, no gene assigned.
- apoC2 + 100 ATP + 200 H2O => 100 ADP + 7 alanine + 2 arginine + asparagine + 4 aspartate + 8 glutamate + 8 glutamine + 5 glycine + 104 H+ + isoleucine + 15 leucine + 6 lysine + 3 methionine + 4 phenylalanine + 100 Pi + 5 proline + 9 serine + 10 threonine + tryptophan + 5 tyrosine + 7 valine in the cytosol. apoC2 phosphorylation, no gene assigned.
- apoC3 + 98 ATP + 196 H2O => 98 ADP + 15 alanine + 4 arginine + 7 aspartate + 5 glutamate + 6 glutamine + 3 glycine + 100 H+ + histidine + 11 leucine + 6 lysine + 3 methionine + 4 phenylalanine + 98 Pi + 3 proline + 12 serine + 5 threonine + 3 tryptophan + 2 tyrosine + 9 valine in the cytosol. apoC3 phosphorylation, no gene assigned.
- 2673 ATP + fibrinogen + 5346 H2O => 2673 ADP + 134 alanine + 134 arginine + 138 asparagine + 176 aspartate + 48 cysteine + 186 glutamate + 110 glutamine + 262 glycine + 2747 H+ + 62 histidine + 104 isoleucine + 166 leucine + 154 lysine + 48 methionine + 98 phenylalanine + 2673 Pi + 114 proline + 278 serine + 182 threonine + 60 tryptophan + 98 tyrosine + 122 valine in the cytosol. fibrinogen phosphorylation, no gene assigned.
- 2673 ATP + fibrinogen + 5346 H2O => 2673 ADP + 134 alanine + 134 arginine + 138 asparagine + 176 aspartate + 48 cysteine + 186 glutamate + 110 glutamine + 262 glycine + 2747 H+ + 62 histidine + 104 isoleucine + 166 leucine + 154 lysine + 48 methionine + 98 phenylalanine + 2673 Pi + 114 proline + 278 serine + 182 threonine + 60 tryptophan + 98 tyrosine + 122 valine in the lysosome. fibrinogen phosphorylation, encoded by Ctsa or Ctsg or Lgmn or Ctsz or Ctsh or Ctsc or Ctsd or Ctsl or Ctsk or Ctss or Ctsb or Tpp1 or Ctsw or Ctsf or Ctse or Ctso.
- 405 ATP + 810 H2O + haptoglobin => 405 ADP + 30 alanine + 9 arginine + 21 asparagine + 25 aspartate + 12 cysteine + 25 glutamate + 17 glutamine + 31 glycine + 411 H+ + 13 histidine + 18 isoleucine + 31 leucine + 35 lysine + 5 methionine + 8 phenylalanine + 405 Pi + 21 proline + 18 serine + 22 threonine + 8 tryptophan + 21 tyrosine + 36 valine in the cytosol. haptoglobin phosphorylation, no gene assigned.
- 405 ATP + 810 H2O + haptoglobin => 405 ADP + 30 alanine + 9 arginine + 21 asparagine + 25 aspartate + 12 cysteine + 25 glutamate + 17 glutamine + 31 glycine + 411 H+ + 13 histidine + 18 isoleucine + 31 leucine + 35 lysine + 5 methionine + 8 phenylalanine + 405 Pi + 21 proline + 18 serine + 22 threonine + 8 tryptophan + 21 tyrosine + 36 valine in the lysosome. haptoglobin phosphorylation, encoded by Ctsa or Ctsg or Lgmn or Ctsz or Ctsh or Ctsc or Ctsd or Ctsl or Ctsk or Ctss or Ctsb or Tpp1 or Ctsw or Ctsf or Ctse or Ctso.
- 809 ATP + 1618 H2O + plasminogen => 809 ADP + 37 alanine + 42 arginine + 40 asparagine + 36 aspartate + 48 cysteine + 56 glutamate + 31 glutamine + 62 glycine + 810 H+ + 24 histidine + 22 isoleucine + 48 leucine + 49 lysine + 11 methionine + 21 phenylalanine + 809 Pi + 69 proline + 56 serine + 61 threonine + 19 tryptophan + 30 tyrosine + 48 valine in the cytosol. plasminogen phosphorylation, no gene assigned.
- 809 ATP + 1618 H2O + plasminogen => 809 ADP + 37 alanine + 42 arginine + 40 asparagine + 36 aspartate + 48 cysteine + 56 glutamate + 31 glutamine + 62 glycine + 810 H+ + 24 histidine + 22 isoleucine + 48 leucine + 49 lysine + 11 methionine + 21 phenylalanine + 809 Pi + 69 proline + 56 serine + 61 threonine + 19 tryptophan + 30 tyrosine + 48 valine in the lysosome. plasminogen phosphorylation, encoded by Ctsa or Ctsg or Lgmn or Ctsz or Ctsh or Ctsc or Ctsd or Ctsl or Ctsk or Ctss or Ctsb or Tpp1 or Ctsw or Ctsf or Ctse or Ctso.
- 621 ATP + 1242 H2O + prothrombin => 621 ADP + 42 alanine + 44 arginine + 25 asparagine + 35 aspartate + 26 cysteine + 51 glutamate + 26 glutamine + 49 glycine + 634 H+ + 13 histidine + 22 isoleucine + 51 leucine + 29 lysine + 9 methionine + 21 phenylalanine + 621 Pi + 33 proline + 38 serine + 36 threonine + 14 tryptophan + 21 tyrosine + 37 valine in the cytosol. prothrombin phosphorylation, no gene assigned.
- 621 ATP + 1242 H2O + prothrombin => 621 ADP + 42 alanine + 44 arginine + 25 asparagine + 35 aspartate + 26 cysteine + 51 glutamate + 26 glutamine + 49 glycine + 634 H+ + 13 histidine + 22 isoleucine + 51 leucine + 29 lysine + 9 methionine + 21 phenylalanine + 621 Pi + 33 proline + 38 serine + 36 threonine + 14 tryptophan + 21 tyrosine + 37 valine in the lysosome. prothrombin phosphorylation, encoded by Ctsa or Ctsg or Lgmn or Ctsz or Ctsh or Ctsc or Ctsd or Ctsl or Ctsk or Ctss or Ctsb or Tpp1 or Ctsw or Ctsf or Ctse or Ctso.
- [apotransferin] + 697 ATP + 1394 H2O => 697 ADP + 61 alanine + 27 arginine + 34 asparagine + 45 aspartate + 40 cysteine + 42 glutamate + 17 glutamine + 52 glycine + 699 H+ + 19 histidine + 15 isoleucine + 65 leucine + 58 lysine + 10 methionine + 28 phenylalanine + 697 Pi + 32 proline + 41 serine + 30 threonine + 8 tryptophan + 26 tyrosine + 48 valine in the cytosol. [apotransferin] phosphorylation, no gene assigned.
- [apotransferin] + 697 ATP + 1394 H2O => 697 ADP + 61 alanine + 27 arginine + 34 asparagine + 45 aspartate + 40 cysteine + 42 glutamate + 17 glutamine + 52 glycine + 699 H+ + 19 histidine + 15 isoleucine + 65 leucine + 58 lysine + 10 methionine + 28 phenylalanine + 697 Pi + 32 proline + 41 serine + 30 threonine + 8 tryptophan + 26 tyrosine + 48 valine in the lysosome. [apotransferin] phosphorylation, encoded by Ctsa or Ctsg or Lgmn or Ctsz or Ctsh or Ctsc or Ctsd or Ctsl or Ctsk or Ctss or Ctsb or Tpp1 or Ctsw or Ctsf or Ctse or Ctso.
- apoE + 316 ATP + 632 H2O => 316 ADP + 39 alanine + 34 arginine + asparagine + 11 aspartate + 2 cysteine + 40 glutamate + 32 glutamine + 18 glycine + 320 H+ + 2 histidine + 2 isoleucine + 41 leucine + 13 lysine + 8 methionine + 4 phenylalanine + 316 Pi + 8 proline + 14 serine + 12 threonine + 8 tryptophan + 4 tyrosine + 24 valine in the cytosol. apoE phosphorylation, no gene assigned.
- apoE + 316 ATP + 632 H2O => 316 ADP + 39 alanine + 34 arginine + asparagine + 11 aspartate + 2 cysteine + 40 glutamate + 32 glutamine + 18 glycine + 320 H+ + 2 histidine + 2 isoleucine + 41 leucine + 13 lysine + 8 methionine + 4 phenylalanine + 316 Pi + 8 proline + 14 serine + 12 threonine + 8 tryptophan + 4 tyrosine + 24 valine in the lysosome. apoE phosphorylation, encoded by Ctsa or Ctsg or Lgmn or Ctsz or Ctsh or Ctsc or Ctsd or Ctsl or Ctsk or Ctss or Ctsb or Tpp1 or Ctsw or Ctsf or Ctse or Ctso.
- apoA1 + 266 ATP + 532 H2O => 266 ADP + 23 alanine + 17 arginine + 5 asparagine + 16 aspartate + 30 glutamate + 19 glutamine + 11 glycine + 273 H+ + 6 histidine + 41 leucine + 22 lysine + 4 methionine + 8 phenylalanine + 266 Pi + 10 proline + 16 serine + 12 threonine + 5 tryptophan + 7 tyrosine + 15 valine in the cytosol. apoA1 phosphorylation, no gene assigned.
- apoA1 + 266 ATP + 532 H2O => 266 ADP + 23 alanine + 17 arginine + 5 asparagine + 16 aspartate + 30 glutamate + 19 glutamine + 11 glycine + 273 H+ + 6 histidine + 41 leucine + 22 lysine + 4 methionine + 8 phenylalanine + 266 Pi + 10 proline + 16 serine + 12 threonine + 5 tryptophan + 7 tyrosine + 15 valine in the lysosome. apoA1 phosphorylation, encoded by Ctsa or Ctsg or Lgmn or Ctsz or Ctsh or Ctsc or Ctsd or Ctsl or Ctsk or Ctss or Ctsb or Tpp1 or Ctsw or Ctsf or Ctse or Ctso.
- 284 ATP + 568 H2O + STAR => 284 ADP + 21 alanine + 20 arginine + 11 asparagine + 10 aspartate + 5 cysteine + 22 glutamate + 17 glutamine + 21 glycine + 277 H+ + 6 histidine + 10 isoleucine + 31 leucine + 19 lysine + 12 methionine + 6 phenylalanine + 284 Pi + 12 proline + 20 serine + 12 threonine + 5 tryptophan + 4 tyrosine + 21 valine in the lysosome. STAR phosphorylation, encoded by Ctsa or Ctsg or Lgmn or Ctsz or Ctsh or Ctsc or Ctsd or Ctsl or Ctsk or Ctss or Ctsb or Tpp1 or Ctsw or Ctsf or Ctse or Ctso.
- 192 ATP + GM2A + 384 H2O => 192 ADP + 10 alanine + 4 arginine + 3 asparagine + 9 aspartate + 8 cysteine + 11 glutamate + 4 glutamine + 13 glycine + 197 H+ + 3 histidine + 12 isoleucine + 28 leucine + 11 lysine + 4 methionine + 5 phenylalanine + 192 Pi + 19 proline + 20 serine + 10 threonine + 3 tryptophan + 4 tyrosine + 12 valine in the lysosome. GM2A phosphorylation, encoded by Ctsa or Ctsg or Lgmn or Ctsz or Ctsh or Ctsc or Ctsd or Ctsl or Ctsk or Ctss or Ctsb or Tpp1 or Ctsw or Ctsf or Ctse or Ctso.
- apocytochrome-C + 324 ATP + 648 H2O => 324 ADP + 38 alanine + 23 arginine + 5 asparagine + 14 aspartate + 6 cysteine + 15 glutamate + 7 glutamine + 28 glycine + 316 H+ + 10 histidine + 6 isoleucine + 37 leucine + 14 lysine + 14 methionine + 10 phenylalanine + 324 Pi + 26 proline + 25 serine + 10 threonine + 3 tryptophan + 14 tyrosine + 20 valine in the lysosome. apocytochrome-C phosphorylation, encoded by Ctsa or Ctsg or Lgmn or Ctsz or Ctsh or Ctsc or Ctsd or Ctsl or Ctsk or Ctss or Ctsb or Tpp1 or Ctsw or Ctsf or Ctse or Ctso.
- 349 ATP + glycogenin + 698 H2O => 349 ADP + 22 alanine + 12 arginine + 12 asparagine + 26 aspartate + 6 cysteine + 15 glutamate + 14 glutamine + 18 glycine + 360 H+ + 9 histidine + 12 isoleucine + 39 leucine + 18 lysine + 8 methionine + 20 phenylalanine + 349 Pi + 15 proline + 31 serine + 25 threonine + 7 tryptophan + 13 tyrosine + 28 valine in the cytosol. very-long-chain (3R)-3-hydroxyacyl-CoA dehydratase (glycogenin) (EC 4.2.1.134), no gene assigned. PMID 10395894, 10721716, 15489334, 8602861, 8661012.
- apoB48 + 4562 ATP + 9124 H2O => 4562 ADP + 276 alanine + 150 arginine + 245 asparagine + 234 aspartate + 24 cysteine + 297 glutamate + 231 glutamine + 207 glycine + 4587 H+ + 114 histidine + 287 isoleucine + 536 leucine + 356 lysine + 79 methionine + 224 phenylalanine + 4562 Pi + 171 proline + 393 serine + 299 threonine + 37 tryptophan + 153 tyrosine + 250 valine in the lysosome. apoB48 phosphorylation, encoded by Ctsa or Ctsg or Lgmn or Ctsz or Ctsh or Ctsc or Ctsd or Ctsl or Ctsk or Ctss or Ctsb or Tpp1 or Ctsw or Ctsf or Ctse or Ctso.
- 474 ATP + 948 H2O + LPL => 474 ADP + 34 alanine + 22 arginine + 20 asparagine + 22 aspartate + 10 cysteine + 31 glutamate + 13 glutamine + 32 glycine + 470 H+ + 16 histidine + 25 isoleucine + 38 leucine + 35 lysine + 7 methionine + 21 phenylalanine + 474 Pi + 20 proline + 43 serine + 25 threonine + 9 tryptophan + 17 tyrosine + 35 valine in the lysosome. LPL phosphorylation, no gene assigned.
- 104 ATP + 208 H2O + thioredoxin => 104 ADP + 8 alanine + 3 asparagine + 7 aspartate + 5 cysteine + 10 glutamate + 5 glutamine + 5 glycine + 109 H+ + histidine + 4 isoleucine + 6 leucine + 12 lysine + 3 methionine + 9 phenylalanine + 104 Pi + 3 proline + 7 serine + 4 threonine + tryptophan + tyrosine + 11 valine in the cytosol. thioredoxin phosphorylation, no gene assigned.
- 165 ATP + 330 H2O + mitothioredoxin => 165 ADP + 11 alanine + 9 arginine + 4 asparagine + 12 aspartate + 3 cysteine + 6 glutamate + 10 glutamine + 10 glycine + 163 H+ + 3 histidine + 9 isoleucine + 15 leucine + 11 lysine + 4 methionine + 6 phenylalanine + 165 Pi + 12 proline + 8 serine + 12 threonine + 2 tryptophan + 2 tyrosine + 17 valine in the cytosol. mitothioredoxin phosphorylation, no gene assigned.

Subsystem: Protein degradation